# External stimuli response > light > UV-A/blue light > PLP-mediated photoperception > photoreceptor (PLP)

Organism: Sequoiadendron giganteum
Source: MapMan bin assignment (PLAZA 5.0)

Genes assigned to this bin (1):
- SEGI_01041

Identifier: 26.1.2.4.1
Parent bin: External stimuli response > light > UV-A/blue light > PLP-mediated photoperception
